EMBL GEMs Acidothermus cellulolyticus 11B 11B ATCC 43068: Oxidative Phosphorylation
Organism: Acidothermus cellulolyticus 11B 11B ATCC 43068
13 reactions and 35 genes.
The model file names no subsystems; reactions are grouped by the subsystem or pathway that their identifiers have in BiGG, VMH, KEGG or MetaCyc, so a group may be only a fragment of its pathway.

1. Cytochrome oxidase bd (ubiquinol-8: 2 protons)
   2 H+ [cytosol] + 0.5 O2 [cytosol] + Ubiquinol-8 [cytosol] -> H2O [cytosol] + Ubiquinone-8 [cytosol] + 2 H+ [extracellular space]
   Genes: WP_011719433.1 and WP_011719434.1 and WP_011719435.1 and WP_011719436.1

2. NADH dehydrogenase (menaquinone-8 & 0 protons)
   H+ + Menaquinone 8 + NADH -> Menaquinol 8 + NAD+  (cytosol)
   Genes: WP_011719104.1 and WP_011719105.1 and WP_011719106.1 and WP_011719107.1 and WP_011719108.1 and WP_011719109.1 and WP_011719112.1 and WP_011719113.1 and WP_011719114.1 and WP_011719115.1 and WP_011719116.1 and WP_011719117.1 and WP_011719563.1 and WP_049751324.1

3. NADH2r
   H+ + NADH + Ubiquinone -> NAD+ + Ubiquinol  (cytosol)
   Genes: WP_011719104.1 and WP_011719105.1 and WP_011719106.1 and WP_011719107.1 and WP_011719108.1 and WP_011719109.1 and WP_011719112.1 and WP_011719113.1 and WP_011719114.1 and WP_011719115.1 and WP_011719116.1 and WP_011719117.1 and WP_011719563.1 and WP_049751324.1

4. NADH dehydrogenase (ubiquinone-8 )
   H+ + NADH + Ubiquinone-8 -> NAD+ + Ubiquinol-8  (cytosol)
   Genes: WP_011719104.1 and WP_011719105.1 and WP_011719106.1 and WP_011719107.1 and WP_011719108.1 and WP_011719109.1 and WP_011719112.1 and WP_011719113.1 and WP_011719114.1 and WP_011719115.1 and WP_011719116.1 and WP_011719117.1 and WP_011719563.1 and WP_049751324.1

5. NAD transhydrogenase, EC 1.6.1.3
   NAD+ + NADPH -> NADH + NADP+  (cytosol)
   Genes: WP_011720855.1 and WP_011720856.1 and WP_011720857.1

6. Nitrite Reductase (NADH), EC 1.7.1.4
   5 H+ + 3 NADH + Nitrite -> 2 H2O + 3 NAD+ + Ammonium  (cytosol)
   Genes: WP_011720578.1 and WP_011720579.1 and WP_011720890.1

7. QRr
   H+ + NADPH + Ubiquinone -> NADP+ + Ubiquinol  (cytosol)
   Genes: WP_011720936.1

8. Succinate dehydrogenase (irreversible)
   Ubiquinone-8 + Succinate -> Fumarate + Ubiquinol-8  (cytosol)

9. Thioredoxin reductase (NADPH), EC 1.8.1.9
   H+ + NADPH + Oxidized thioredoxin -> NADP+ + Reduced thioredoxin  (cytosol)
   Genes: WP_011719378.1 or WP_011719702.1 or WP_083760599.1

10. CYO1a
   2 H+ [cytosol] + 2 Ferricytochrome c [cytosol] + Ubiquinol [cytosol] -> 2 H+ [extracellular space] + 2 Ferrocytochrome c C42H53FeN8O6S2 [cytosol] + Ubiquinone [cytosol]
   Genes: WP_011719797.1 and WP_011719798.1 and WP_011719799.1

11. CYO1b
   0.5 O2 + 2 Ferrocytochrome c C42H53FeN8O6S2 -> H2O + 2 Ferricytochrome c  (cytosol)
   Genes: WP_011719792.1 and WP_011719793.1 and WP_011719963.1 and WP_083760510.1

12. NADH dehydrogenase (demethylmenaquinone-8 & 0 protons)
   2-Demethylmenaquinone 8 + H+ + NADH -> 2-Demethylmenaquinol 8 + NAD+  (cytosol)
   Genes: WP_011719104.1 and WP_011719105.1 and WP_011719106.1 and WP_011719107.1 and WP_011719108.1 and WP_011719109.1 and WP_011719112.1 and WP_011719113.1 and WP_011719114.1 and WP_011719115.1 and WP_011719116.1 and WP_011719117.1 and WP_011719563.1 and WP_049751324.1

13. Thiosulfate Dehydrogenase Demethylmenaquinol 8  periplasm
   2-Demethylmenaquinol 8 [cytosol] + 2 H+ [periplasm] + Thiosulfate [periplasm] -> 2-Demethylmenaquinone 8 [cytosol] + 2 H+ [cytosol] + Hydrogen sulfide [periplasm] + Sulfite [periplasm]